Lelliottia_amnigena_S18_bc18__testmultiplegenomes_RAST_fbamodel_SEED_model (TheMEMOLab/SalmonMicrobialGenomeAtlas_SMGA): Ascorbate and aldarate metabolism
Organism: Lelliottia amnigena
5 reactions and 5 genes.
The model file names no subsystems; reactions are grouped by the subsystem or pathway that their identifiers have in BiGG, VMH, KEGG or MetaCyc, so a group may be only a fragment of its pathway.

1. galactarate hydro lyase 5 dehydro 4 deoxy D glucarate forming (rxn03887_c0), EC 4.2.1.42
   D-Mucic acid => H2O + 5-Dehydro-4-deoxy-D-glucarate  (cytosol_0)
   Genes: Lelliottia_amnigena_S18_bc18__testmultiplegenomes.RAST.CDS.2159 or Lelliottia_amnigena_S18_bc18__testmultiplegenomes.RAST.CDS.2158 or Lelliottia_amnigena_S18_bc18__testmultiplegenomes.RAST.CDS.2157

2. 5-Dehydro-4-deoxy-D-glucarate tartronate-semialdehyde-lyase (rxn01990_c0), EC 4.1.2.20
   5-Dehydro-4-deoxy-D-glucarate <=> Pyruvate + Tartronate semialdehyde  (cytosol_0)
   Genes: Lelliottia_amnigena_S18_bc18__testmultiplegenomes.RAST.CDS.2155

3. rxn02346 (rxn02346_c0), EC 4.1.2.20
   Pyruvate + Tartronate semialdehyde <=> 2-Dehydro-3-deoxy-D-glucarate  (cytosol_0)
   Genes: Lelliottia_amnigena_S18_bc18__testmultiplegenomes.RAST.CDS.2155

4. D-glucarate hydro-lyase (rxn07845_c0), EC 4.2.1.40
   D-Glucarate => H2O + 2-Dehydro-3-deoxy-D-glucarate  (cytosol_0)
   Genes: Lelliottia_amnigena_S18_bc18__testmultiplegenomes.RAST.CDS.1787

5. D-Glucarate hydro-lyase (rxn01989_c0), EC 4.2.1.40
   D-Glucarate => H2O + 5-Dehydro-4-deoxy-D-glucarate  (cytosol_0)
   Genes: Lelliottia_amnigena_S18_bc18__testmultiplegenomes.RAST.CDS.1787

Genes: Lelliottia_amnigena_S18_bc18__testmultiplegenomes.RAST.CDS.2159, Lelliottia_amnigena_S18_bc18__testmultiplegenomes.RAST.CDS.2158, Lelliottia_amnigena_S18_bc18__testmultiplegenomes.RAST.CDS.2157, Lelliottia_amnigena_S18_bc18__testmultiplegenomes.RAST.CDS.1787, Lelliottia_amnigena_S18_bc18__testmultiplegenomes.RAST.CDS.2155